A KEGG organism pathway
Organism: Streptomyces globisporus (Prokaryotes > Bacteria > Actinomycetota > Streptomyces)
Genes are placed on KEGG's reference pathway by orthology. The organism may not use every step.

[Reactions]
- L-Tyrosine <=> 3-(4-Hydroxyphenyl)pyruvate. L-Tyrosine + 2-Oxoglutarate <=> 3-(4-Hydroxyphenyl)pyruvate + L-Glutamate (R00734, EC 2.6.1.1, 2.6.1.9). Catalysed by aspartate aminotransferase: WQO_21275; histidinol-phosphate aminotransferase: WQO_07120, WQO_08060, WQO_17485.
- Prephenate => 3-(4-Hydroxyphenyl)pyruvate. Prephenate + NAD+ <=> 3-(4-Hydroxyphenyl)pyruvate + CO2 + NADH + H+ (R01728, EC 1.3.1.12). Catalysed by prephenate dehydrogenase: WQO_06610.

[Compounds on the reference map, across all species]
L-Tyrosine; L-Proline; Prephenate; 3-(4-Hydroxyphenyl)pyruvate; Coumermycin A1; Novobiocin; Clorobiocin; 3-Dimethylallyl-4-hydroxyphenylpyruvate; 3-Dimethylallyl-4-hydroxymandelic acid; 3-Dimethylallyl-4-hydroxybenzoate; 3-Dimethylallyl-4-hydroxybenzaldehyde; 3-Dimethylallyl-beta-hydroxy-L-tyrosyl-[pcp]; L-Tyrosyl-[pcp]; beta-Hydroxy-L-tyrosyl-[pcp]; beta-Keto-L-tyrosyl-[pcp]; 2-Hydroxy-beta-keto-L-tyrosyl-[pcp]; 3-Amino-4,7-dihydroxycoumarin; 3-Amino-4,7-dihydroxy-8-chlorocoumarin; L-Prolyl-[pcp]; Chlorobiocic acid; Novclobiocin 105; Novclobiocin 104; Novobiocic acid; Demethyldecarbamoylnovobiocin; Decarbamoylnovobiocin; 3-Methylpyrrole-2,4-dicarboxylic acid; Coumermic acid; Coumermycin D; dTDP-5-dimethyl-L-lyxose; Pyrrole-2-carbonyl-[pcp]; 8-Demethylnovobiocic acid; 5-[[(4,7-Dihydroxy-2-oxo-2H-1-benzopyran-3-yl)amino]carbonyl]-4-methyl-1H-pyrrole-3-carboxylate

This pathway is Novobiocin biosynthesis - Streptomyces globisporus.
KEGG pathway sgb00401
Class: Metabolism > Biosynthesis of other secondary metabolites

[Drugs]
- Coumermycin (USAN)

[Related pathways]
- Arginine and proline metabolism; Phenylalanine, tyrosine and tryptophan biosynthesis; Polyketide sugar unit biosynthesis
